Organism: Micromonospora siamensis. Proteins placed by automatic annotation (unreviewed entries).

Sub-pathway: carbamoyl phosphate from L-arginine
Step 1 of 2: arginine deiminase (EC 3.5.3.6). Genes: arcA (GA0074704_0486, A0A1C5GTQ4)
  L-arginine + H2O = L-citrulline + NH4(+) [RHEA:19597]

Pathway: L-arginine degradation via ADI pathway (amino-acid degradation) in Micromonospora siamensis.
